Menaquinone biosynthesis in Mycobacterium sherrisii

Class: Quinol/quinone metabolism. Proteins placed by automatic annotation (unreviewed entries).

Sub-pathway: menaquinol from 1,4-dihydroxy-2-naphthoate
Step 1 of 2: 1,4-dihydroxy-2-naphthoate polyprenyltransferase (EC 2.5.1.74). Genes: menA (BHQ21_07335, A0A1E3T1A9)
  an all-trans-polyprenyl diphosphate + 1,4-dihydroxy-2-naphthoate + H(+) = a 2-demethylmenaquinol + CO2 + diphosphate [RHEA:26478]
Step 2 of 2: demethylmenaquinone methyltransferase (EC 2.1.1.163). Genes: menG (BHQ21_07210, A0A1E3T1G6)
  a 2-demethylmenaquinol + S-adenosyl-L-methionine = a menaquinol + S-adenosyl-L-homocysteine + H(+) [RHEA:42640]

Not placed at a step:
Member: 2-succinyl-5-enolpyruvyl-6-hydroxy-3-cyclohexene-1-carboxylic-acid synthase (EC 2.2.1.9). Genes: menD (BHQ21_07230, A0A1E3T349)
  isochorismate + 2-oxoglutarate + H(+) = 5-enolpyruvoyl-6-hydroxy-2-succinyl-cyclohex-3-ene-1-carboxylate + CO2 [RHEA:25593]
Member: 1,4-dihydroxy-2-naphthoyl-CoA synthase (EC 4.1.3.36). Genes: menB (BHQ21_07260, A0A1E3T166)
  2-succinylbenzoyl-CoA + H(+) = 1,4-dihydroxy-2-naphthoyl-CoA + H2O [RHEA:26562]
